One subsystem of EMBL GEMs Alcanivorax nanhaiticus 19 m 6, a genome-scale metabolic model of Alcanivorax nanhaiticus 19 m 6: 3 reactions and 2 genes.
The model file names no subsystems; reactions are grouped by the subsystem or pathway that their identifiers have in BiGG, VMH, KEGG or MetaCyc, so a group may be only a fragment of its pathway.

- L-Homoserine + NAD+ ⇌ L-Aspartate 4-semialdehyde + H+ + NADH in the cytosol. HSDx (EC 1.1.1.3), encoded by WP_052041344.1.
- L-Allo-threonine → Acetaldehyde + Glycine in the cytosol. L-allo-Threonine Aldolase (EC 4.1.2.5), encoded by WP_035233449.1.
- L-Threonine → Acetaldehyde + Glycine in the cytosol. Threonine aldolase (EC 4.1.2.5), encoded by WP_035233449.1.

Subsystem: Glycine, serine, alanine, and threonine metabolism